One subsystem of 13616 (GEMsforTrophicLevels), a genome-scale metabolic model of Monodelphis domestica: 34 reactions and 11 genes.

1. HMR_2117, EC 1.14.13.-
   H+ + NADPH + O2 + vitamin D3 → calcidiol + H2O + NADP+  (mitochondria)
   Genes: LOC100015828 or CYP27A1
   Evidence: PMID 7937829

2. HMR_2130, EC 1.14.13.-
   23s,25-dihydroxyvitamin D3 + H2O + NADP+ ⇌ calcidiol + H+ + NADPH + O2  (mitochondria)
   Genes: COQ6 or LOC100015828 or CYP4V2
   Evidence: PMID 11012668

3. HMR_2138, EC 1.14.13.126
   calcidiol + H+ + NADPH + O2 → (24R)-24,25-dihydroxycalciol + H2O + NADP+  (mitochondria)
   Genes: CYP24A1
   Evidence: PMID 12466393, 12485911

4. HMR_2140, EC 1.14.13.126
   (24R)-24,25-dihydroxycalciol + H+ + NADH + O2 → calcitetrol + H2O + NAD+  (mitochondria)
   Genes: CYP24A1

5. HMR_2143, EC 1.14.13.-
   calcitetrol + H+ + NADPH + O2 → 24-oxo-1alpha,25-dihydroxyvitamin D3 + 2 H2O + NADP+  (mitochondria)
   Genes: COQ6 or LOC100015828 or CYP4V2

6. HMR_2145, EC 1.14.13.-
   24-oxo-1alpha,25-dihydroxyvitamin D3 + H+ + NADPH + O2 → 24-oxo-1alpha,23,25-trihydroxyvitamin D3 + H2O + NADP+  (mitochondria)
   Genes: COQ6 or LOC100015828 or CYP4V2
   Evidence: PMID 11012668

7. HMR_8006
   (24R)-24,25-dihydroxycalciol + H+ + NADPH + O2 → calcitetrol + H2O + NADP+  (mitochondria)

8. RE1309, EC 3.4.24.16
   (24R)-24,25-dihydroxycalciol + H+ + NADH + O2 → 23S,25,26-trihydroxyvitamin D3 + H2O + NAD+  (mitochondria)
   Genes: CYP24A1
   Evidence: PMID 11012668

9. HMR_2134, EC 1.14.13.-
   23S,25,26-trihydroxyvitamin D3 + O2 → 25-hydroxyvitamin D3-26,23-lactol + H2O2  (mitochondria)
   Genes: COQ6 or LOC100015828 or CYP4V2
   Evidence: PMID 11012668

10. HMR_2136, EC 1.14.13.-
   25-hydroxyvitamin D3-26,23-lactol + O2 → 25-hydroxyvitamin D3-26,23-lactone + H2O2  (mitochondria)
   Genes: COQ6 or LOC100015828 or CYP4V2
   Evidence: PMID 11012668

11. HMR_8008
   calcidiol + H+ + NADPH + O2 → calcitriol + H2O + NADP+  (mitochondria)
   Genes: (LOC100023369 or ENSMODG00000025519) and LRP2 and CUBN and CYP27B1

12. HMR_2132, EC 1.14.13.-
   23s,25-dihydroxyvitamin D3 + H+ + NADH + O2 → 23S,25,26-trihydroxyvitamin D3 + H2O + NAD+  (mitochondria)
   Genes: COQ6 or LOC100015828 or CYP4V2
   Evidence: PMID 11012668

13. HMR_7996, EC 1.14.13.15
   H+ + NADPH + O2 + vitamin D2 → 25-hydroxyvitamin D2 + H2O + NADP+  (mitochondria)
   Genes: CYP27A1

14. HMR_7999, EC 1.14.13.126
   25-hydroxyvitamin D2 + H+ + NADPH + O2 → 24R,25-dihyoxyvitamin D2 + H2O + NADP+  (mitochondria)
   Genes: CYP24A1

15. HMR_8003
   24R,25-dihyoxyvitamin D2 + H+ + NADPH + O2 → 1-alpha,24R,25-trihydroxyvitamin D2 + H2O + NADP+  (mitochondria)

16. HMR_8004
   25-hydroxyvitamin D2 + H+ + NADPH + O2 → 1-alpha,25-dihydroxyvitamin D2 + H2O + NADP+  (mitochondria)
   Genes: (LOC100023369 or ENSMODG00000025519) and LRP2 and CUBN and CYP27B1

17. HMR_8005
   1-alpha,25-dihydroxyvitamin D2 + H+ + NADPH + O2 → 1-alpha,24R,25-trihydroxyvitamin D2 + H2O + NADP+  (mitochondria)

18. HMR_8012
   lumisterol 3 ⇌ previtamin D3  (cytosol)

19. HMR_8011
   previtamin D3 ⇌ provitamin D3  (cytosol)

20. HMR 2114
   provitamin D3 → vitamin D3  (cytosol)

21. HMR_2115, EC 1.14.13.159
   H+ + NADPH + O2 + vitamin D3 → calcidiol + H2O + NADP+  (cytosol)
   Genes: CYP2R1
   Evidence: PMID 15465040, 7937829

22. HMR_2118, EC 1.14.13.13
   calcidiol + H+ + NADPH + O2 → calcitriol + H2O + NADP+  (cytosol)
   Genes: (LOC100023369 or ENSMODG00000025519) and LRP2 and CUBN and CYP27B1
   Evidence: PMID 11856765, 12855575

23. HMR_2129, EC 1.14.13.-
   calcidiol + H+ + NADPH + O2 → 23s,25-dihydroxyvitamin D3 + H2O + NADP+  (cytosol)
   Genes: COQ6 or LOC100015828 or CYP4V2
   Evidence: PMID 11012668

24. HMR_2131, EC 1.14.13.-
   23s,25-dihydroxyvitamin D3 + H+ + NADH + O2 → 23S,25,26-trihydroxyvitamin D3 + H2O + NAD+  (cytosol)
   Genes: COQ6 or LOC100015828 or CYP4V2
   Evidence: PMID 11012668

25. HMR_2133, EC 1.14.13.-
   23S,25,26-trihydroxyvitamin D3 + O2 → 25-hydroxyvitamin D3-26,23-lactol + H2O2  (cytosol)
   Genes: COQ6 or LOC100015828 or CYP4V2
   Evidence: PMID 11012668

26. HMR_2135, EC 1.14.13.-
   25-hydroxyvitamin D3-26,23-lactol + O2 → 25-hydroxyvitamin D3-26,23-lactone + H2O2  (cytosol)
   Genes: COQ6 or LOC100015828 or CYP4V2
   Evidence: PMID 11012668

27. HMR_2137, EC 1.14.13.126
   calcidiol + H+ + NADPH + O2 → (24R)-24,25-dihydroxycalciol + H2O + NADP+  (cytosol)
   Genes: CYP24A1
   Evidence: PMID 12466393, 12485911

28. HMR_2139, EC 1.14.13.126
   (24R)-24,25-dihydroxycalciol + H+ + NADH + O2 → calcitetrol + H2O + NAD+  (cytosol)
   Genes: CYP24A1

29. HMR_2142, EC 1.14.13.-
   calcitetrol + H+ + NADPH + O2 → 24-oxo-1alpha,25-dihydroxyvitamin D3 + 2 H2O + NADP+  (cytosol)
   Genes: COQ6 or LOC100015828 or CYP4V2

30. HMR_2144, EC 1.14.13.-
   24-oxo-1alpha,25-dihydroxyvitamin D3 + H+ + NADPH + O2 → 24-oxo-1alpha,23,25-trihydroxyvitamin D3 + H2O + NADP+  (cytosol)
   Genes: COQ6 or LOC100015828 or CYP4V2
   Evidence: PMID 11012668

31. HMR_8014
   previtamin D3 ⇌ vitamin D3  (cytosol)

32. HMR_8013
   previtamin D3 ⇌ tachysterol 3  (cytosol)

33. RE3144, EC 2.3.1.16
   NADPH + O2 + 24,25,26,27-Tetranor-23-Oxo-Hydroxyvitamin D3 → calcitroic acid + H2O + NADP+  (cytosol)
   Evidence: PMID 11012668

34. RE3144
   NADPH + O2 + 24,25,26,27-Tetranor-23-Oxo-Hydroxyvitamin D3 → calcitroic acid + H2O + NADP+  (mitochondria)
   Genes: CYP24A1
   Evidence: PMID 11012668

Subsystem: Vitamin D metabolism